Organism: Oligella urethralis DNF00040. Proteins placed by automatic annotation (unreviewed entries).

Member: thymidylate synthase (EC 2.1.1.45). Genes: thyA (HMPREF2130_03175, A0A096ALF8)
  dUMP + (6R)-5,10-methylene-5,6,7,8-tetrahydrofolate = 7,8-dihydrofolate + dTMP [RHEA:12104]

Pathway: dTTP biosynthesis (pyrimidine metabolism) in Oligella urethralis DNF00040.
